Organism: Corticimicrobacter populi. Proteins placed by automatic annotation (unreviewed entries).

Sub-pathway: glycolate from 2-phosphoglycolate
Step 1 of 1: phosphoglycolate phosphatase (EC 3.1.3.18). Genes: DD235_16260 (A0A2V1JVT2)
  2-phosphoglycolate + H2O = glycolate + phosphate [RHEA:14369]

Pathway: glycolate biosynthesis (organic acid metabolism) in Corticimicrobacter populi.
